N(7)-methylguanine-tRNA biosynthesis in Butyricimonas faecihominis

Class: tRNA modification. Proteins placed by automatic annotation (unreviewed entries).

Member: tRNA (guanine(46)-N(7))-methyltransferase (EC 2.1.1.33). Genes: trmB (GGR14_000982, A0A7W6HUH4)
  guanosine(46) in tRNA + S-adenosyl-L-methionine = N(7)-methylguanosine(46) in tRNA + S-adenosyl-L-homocysteine [RHEA:42708]
